# Spliceosome - Choristoneura fumiferana (eastern spruce budworm)
KEGG pathway cfum03040
Organism: Choristoneura fumiferana (eastern spruce budworm) (Eukaryotes > Animals > Insects > Lepidoptera)
Genes are placed on KEGG's reference pathway by orthology. The organism may not use every step.
Only part of this genome's gene assignments is listed here.
Class: Genetic Information Processing > Transcription

Genes
  Bx42 (141444136): SNW domain-containing protein 1 [K06063]
  cyp33 (141430807): peptidyl-prolyl isomerase E (cyclophilin E) [K09564; EC 5.2.1.8]
  141428047: peptidyl-prolyl cis-trans isomerase H-like [K09567; EC 5.2.1.8]
  Prp19 (141428421): pre-mRNA-processing factor 19 [K10599; EC 2.3.2.27]
  SmB (141426750): small nuclear ribonucleoprotein B and B' [K11086]
  SmD1 (141442666): small nuclear ribonucleoprotein D1 [K11087]
  SmD3 (141430918): small nuclear ribonucleoprotein D3 [K11088]
  snRNP-U1-70K (141444829): U1 small nuclear ribonucleoprotein 70kDa [K11093]
  snf (141430652): U2 small nuclear ribonucleoprotein B'' [K11094]
  snRNP-U1-C (141427441): U1 small nuclear ribonucleoprotein C [K11095]
  SmD2 (141442206): small nuclear ribonucleoprotein D2 [K11096]
  SmE (141430072): small nuclear ribonucleoprotein E [K11097]
  141430724: small nuclear ribonucleoprotein E [K11097]
  SmF (141430670): small nuclear ribonucleoprotein F [K11098]
  141431794: U4/U6.U5 tri-snRNP-associated protein 1 [K11984]
  141443869: U6 snRNA-associated Sm-like protein LSm2 [K12621]
  LSm3 (141440832): U6 snRNA-associated Sm-like protein LSm3 [K12622]
  141444605: U6 snRNA-associated Sm-like protein LSm4 [K12623]
  141429113: U6 snRNA-associated Sm-like protein LSm5 [K12624]
  141440368: U6 snRNA-associated Sm-like protein LSm6 [K12625]
  141440890: U6 snRNA-associated Sm-like protein LSm7 [K12626]
  141433993: U6 snRNA-associated Sm-like protein LSm8 [K12627]
  U4-U6-60K (141442744): U4/U6 small nuclear ribonucleoprotein PRP4 [K12662]
  Cypl (141436854): peptidyl-prolyl cis-trans isomerase-like 1 [K12733; EC 5.2.1.8]
  Prp5 (141441243): ATP-dependent RNA helicase DDX46/PRP5 [K12811; EC 5.6.2.7]
  141430891: ATP-dependent RNA helicase UAP56/SUB2 [K12812; EC 5.6.2.7]
  l(2)37Cb (141426685): pre-mRNA-splicing factor ATP-dependent RNA helicase DHX16 [K12813; EC 5.6.2.6]
  l(1)G0007 (141430684): pre-mRNA-splicing factor ATP-dependent RNA helicase DHX38/PRP16 [K12815; EC 5.6.2.6]
  141427626: pre-mRNA-processing factor 17 [K12816]
  Prp18 (141434000): pre-mRNA-splicing factor 18 [K12817]
  pea (141428356): ATP-dependent RNA helicase DHX8/PRP22 [K12818; EC 5.6.2.6]
  Dhx15 (141443018): pre-mRNA-splicing factor ATP-dependent RNA helicase DHX15/PRP43 [K12820; EC 5.6.2.6]
  Prp40 (141432007): pre-mRNA-processing factor 40 [K12821]
  141444052: RNA-binding protein 25 [K12822]
  141430480: uncharacterized protein isoform X1 [K12823; EC 5.6.2.7]
  Rm62 (141430638): ATP-dependent RNA helicase Rm62 [K12823; EC 5.6.2.7]
  141443145: transcription elongation regulator 1 [K12824]
  Sf3a1 (141434206): splicing factor 3A subunit 1 [K12825]
  Sf3a2 (141442515): splicing factor 3A subunit 2 [K12826]
  noi (141434369): splicing factor 3A subunit 3 [K12827]
  Sf3b1 (141428118): splicing factor 3B subunit 1 [K12828]
  Sf3b2 (141432531): splicing factor 3B subunit 2 [K12829]
  Sf3b3 (141430592): splicing factor 3B subunit 3 [K12830]
  Spx (141436744): splicing factor 3B subunit 4 [K12831]
  Sf3b5 (141441706): splicing factor 3B subunit 5 [K12832]
  Sf3b6 (141437940): pre-mRNA branch site protein p14 [K12833]
  Phf5a (141437416): PHD finger-like domain-containing protein 5A [K12834]
  141437071: ATP-dependent RNA helicase DDX42 [K12835; EC 5.6.2.7]
  U2af38 (141431959): splicing factor U2AF 35 kDa subunit [K12836]
  U2af50 (141429144): splicing factor U2AF 65 kDa subunit [K12837]
  Spf30 (141437585): survival of motor neuron-related-splicing factor 30 [K12839]
  Spf45 (141438013): splicing factor 45 [K12840]
  scaf6 (141433440): calcium homeostasis endoplasmic reticulum protein [K12841]
  141438186: U2-associated protein SR140 [K12842]
  141443144: U4/U6 small nuclear ribonucleoprotein PRP3 [K12843]
  Prp31 (141428273): U4/U6 small nuclear ribonucleoprotein PRP31 [K12844]
  hoip (141430092): U4/U6 small nuclear ribonucleoprotein SNU13 [K12845]
  ytr (141442662): U4/U6.U5 tri-snRNP-associated protein 3 [K12846]
  Usp39 (141445171): U4/U6.U5 tri-snRNP-associated protein 2 [K12847]
  Prp38 (141440389): pre-mRNA-splicing factor 38A [K12849]
  141440439: pre-mRNA-splicing factor 38B [K12850]
  141431815: 116 kDa U5 small nuclear ribonucleoprotein component [K12852]
  l(3)72Ab (141443100): pre-mRNA-splicing helicase BRR2 [K12854; EC 5.6.2.6]
  Prp6 (141441036): pre-mRNA-processing factor 6 [K12855]
  Prp8 (141437398): pre-mRNA-processing factor 8 [K12856]
  141440973: Prp8 binding protein [K12857]
  Dim1 (141435452): U5 snRNP protein, DIM1 family [K12859]
  Cdc5 (141427350): pre-mRNA-splicing factor CDC5/CEF1 [K12860]
  BCAS2 (141431661): pre-mRNA-splicing factor SPF27 [K12861]
  141436013: pleiotropic regulator 1 [K12862]
  c12.1 (141426553): protein CWC15 [K12863]
  141429122: beta-catenin-like protein 1 isoform X1 [K12864]
  141430583: WW domain-binding protein 11 [K12866]
  fand (141426776): pre-mRNA-splicing factor SYF1 [K12867]
  crn (141429586): crooked neck [K12869]
  141433214: pre-mRNA-splicing factor ISY1 [K12870]
  141427472: coiled-coil domain-containing protein 12 [K12871]
  l(1)10Bb (141429240): bud site selection protein 31 [K12873]
  tsu (141443462): RNA-binding protein 8A [K12876]
  mago (141430490): protein mago nashi [K12877]
  Hpr1 (141430665): THO complex subunit 1 [K12878]
  tho2 (141443437): THO complex subunit 2 [K12879]
  tex (141442437): THO complex subunit 3 [K12880]
  Ref1 (141436966): THO complex subunit 4 [K12881]
  Cbp80 (141439876): nuclear cap-binding protein subunit 1 [K12882]
  Cbp20 (141429180): nuclear cap-binding protein subunit 2 [K12883]
  HnRNP-K (141434942): heterogeneous nuclear ribonucleoprotein K [K12886]
  141430906: serine/arginine-rich splicing factor 1 [K12890]
  SC35 (141428901): serine/arginine-rich splicing factor 2/8 [K12891]
  B52 (141439052): serine/arginine-rich splicing factor 4/5/6 [K12893]
  141432080: serine/arginine-rich splicing factor 7 [K12896]
  Rbp1 (141438502): serine/arginine-rich splicing factor 7 [K12896]
  tra2 (141437038): transformer-2 protein [K12897]
  caz (141428091): RNA-binding protein FUS [K13098]
  141439546: G patch domain and KOW motifs-containing protein [K13101]
  141444315: pre-mRNA-splicing factor CWC26 [K13106]
  Rbmx2 (141427538): RNA-binding motif protein, X-linked 2 [K13107]
  141436375: smad nuclear-interacting protein 1 [K13108]
  thoc6 (141427889): THO complex subunit 6 [K13175]
  thoc7 (141436117): THO complex subunit 7 [K13176]
  141436659: U2 spliceosomal RNA [K14277]
  141426947: U5 spliceosomal RNA [K14279]
  141426949: U5 spliceosomal RNA [K14279]
  btz (141442013): protein CASC3 [K14323]
  141428682: splicing factor YJU2 [K28527]
